A KEGG organism pathway
Organism: Campylobacter vulpis (Prokaryotes > Bacteria > Campylobacterota > Campylobacter)
The steps and any description are KEGG's general ones. This genome's genes are matched to them by orthology.
Only part of this genome's gene assignments is listed here.

## Reaction sequence 1
(1) Nitrate => Nitrite. Nitrite + Acceptor + H2O <=> Nitrate + Reduced acceptor (R00798, EC 1.7.99.-). Catalysed by nitrate reductase (cytochrome): napA (CVULP_0769); nitrate reductase (cytochrome), electron transfer subunit: napB (CVULP_0772). Alternatively: 2 Ferrocytochrome + Nitrate <=> 2 Ferricytochrome + Nitrite + H2O (R03071, EC 1.9.6.1). Catalysed by nitrate reductase (cytochrome): napA.
(2) Nitrite => Ammonia. Ammonia + 2 H2O + 6 Ferricytochrome c <=> Nitrite + 6 Ferrocytochrome c + 6 H+ (R05712, EC 1.7.2.2). Catalysed by nitrite reductase (cytochrome c-552): nrfA (CVULP_0573); cytochrome c nitrite reductase small subunit: nrfH (CVULP_0572).

## Further reactions
Ammonia => L-Glutamine. ATP + L-Glutamate + Ammonia <=> ADP + Orthophosphate + L-Glutamine (R00253, EC 6.3.1.2). Catalysed by glutamine synthetase: glnA (CVULP_0672).
L-Glutamate <=> Ammonia. L-Glutamate + NADP+ + H2O <=> 2-Oxoglutarate + Ammonia + NADPH + H+ (R00248, EC 1.4.1.13). Catalysed by glutamate synthase (NADPH) large chain: gltB (CVULP_1666); glutamate synthase (NADPH) small chain: gltD (CVULP_1668).
L-Glutamine => L-Glutamate. 2 L-Glutamate + NADP+ <=> L-Glutamine + 2-Oxoglutarate + NADPH + H+ (R00114, EC 1.4.1.13). Catalysed by glutamate synthase (NADPH) large chain: gltB; glutamate synthase (NADPH) small chain: gltD.
CO2 => HCO3-. HCO3- + H+ <=> CO2 + H2O (R10092, EC 4.2.1.1). Catalysed by carbonic anhydrase: canB (CVULP_0094).
2-Nitropropane => Nitrite. Ethylnitronate + Oxygen + Reduced FMN <=> Acetaldehyde + Nitrite + FMN + H2O (R00025, EC 1.13.12.16). Catalysed by nitronate monooxygenase: npd (CVULP_0451).
Nitrile => Ammonia. Nitrile + 2 H2O <=> Carboxylate + Ammonia (R00540, EC 3.5.5.1). Catalysed by nitrilase: CVULP_1234.

Name of this pathway: Nitrogen metabolism - Campylobacter vulpis
KEGG pathway cvu00910
Class: Metabolism > Energy metabolism

## Modules complete in this genome
Dissimilatory nitrate reduction, nitrate => ammonia (M00530)
